MapMan bin: Protein modification > phosphorylation > CK kinase superfamily > CKL protein kinase
Species: Chondrus crispus
Database: MapMan bin assignment (Mercator4 X4, Ensembl Plants 39)
Identifier: 18.8.4.1
Parent bin: Protein modification > phosphorylation > CK kinase superfamily

Genes assigned to this bin (2):
- CHC_T00005881001 (hypothetical protein)
- CHC_T00008932001 (casein kinase I)
